Pathway: Betalain biosynthesis - Silene latifolia (white campion)
KEGG pathway slaf00965
Organism: Silene latifolia (white campion) (Eukaryotes > Plants > Eudicots > Pink family)
Derived from the reference map by orthology, which does not show that the pathway is active here.
Only part of this genome's gene assignments is listed here.
Class: Metabolism > Biosynthesis of other secondary metabolites

## Reactions
* L-Tyrosine => 3,4-Dihydroxy-L-phenylalanine. L-Tyrosine + NADPH + Oxygen + H+ <=> 3,4-Dihydroxy-L-phenylalanine + NADP+ + H2O (R13031, EC 1.14.-.-). Catalysed by tyrosine hydroxylase / L-DOPA oxygenase: 141611400, 141613443.
* 3,4-Dihydroxy-L-phenylalanine => 2-Carboxy-2,3-dihydro-5,6-dihydroxyindole. 3,4-Dihydroxy-L-phenylalanine + NADPH + Oxygen + H+ <=> 2-Carboxy-2,3-dihydro-5,6-dihydroxyindole + NADP+ + 2 H2O (R13032, EC 1.14.-.-). Catalysed by tyrosine hydroxylase / L-DOPA oxygenase: 141611400, 141613443.
* Betanin => Amaranthin. Betanin + UDP-glucuronate <=> Amaranthin + UDP (R08824, EC 2.4.1.-). Catalysed by amaranthin synthetase: 141587261, 141587263, 141595666, 141606522, 141629262, 141638256, 141638342, 141638395, 141638497, 141638508, 141642961, 141648108, 141648190, 141648262, 141652285, 141658982, 141658983, 141658984, 141658986.
* 3,4-Dihydroxy-L-phenylalanine => Dopamine. 3,4-Dihydroxy-L-phenylalanine <=> Dopamine + CO2 (R02080, EC 4.1.1.28). Catalysed by aromatic-L-amino-acid/L-tryptophan decarboxylase: 141592633.

## Modules complete in this genome
* Betacyanin biosynthesis, L-tyrosine => amaranthin (M00961)
